# map04900 - Diprion similis
KEGG pathway dsm04900
Organism: Diprion similis (Eukaryotes > Animals > Insects > Hymenoptera)
Genes are placed on KEGG's reference pathway by orthology. The organism may not use every step.

Genes:
* Sptr (124409222): sepiapterin reductase-like isoform X1 [K00072; EC 1.1.1.153]
* 124409224: sepiapterin reductase-like [K00072; EC 1.1.1.153]
* 124409225: sepiapterin reductase-like [K00072; EC 1.1.1.153]
* Dhpr (124407500): dihydropteridine reductase isoform X1 [K00357; EC 1.5.1.34]
* ple (124405093): tyrosine 3-monooxygenase [K00501; EC 1.14.16.2]
* Pi3K92E (124408161): phosphatidylinositol 4,5-bisphosphate 3-kinase catalytic subunit delta isoform [K00922; EC 2.7.1.153]
* 124412393: lipase 3-like [K01052; EC 3.1.1.13]
* 124412530: lipase 3-like [K01052; EC 3.1.1.13]
* 124412539: lipase 3-like [K01052; EC 3.1.1.13]
* 124412684: lipase 3-like [K01052; EC 3.1.1.13]
* 124412694: lipase 3-like [K01052; EC 3.1.1.13]
* 124412695: lipase 3-like [K01052; EC 3.1.1.13]
* 124412732: lipase 3-like [K01052; EC 3.1.1.13]
* 124413630: neuroendocrine convertase 1-like [K01359; EC 3.4.21.93]
* Pu (124414986): GTP cyclohydrolase 1 isoform X1 [K01495; EC 3.5.4.16]
* Ddc (124405622): aromatic-L-amino-acid decarboxylase-like [K01593; EC 4.1.1.28, 4.1.1.105]
* 124405716: aromatic-L-amino-acid decarboxylase-like [K01593; EC 4.1.1.28, 4.1.1.105]
* purple (124414617): 6-pyruvoyl tetrahydrobiopterin synthase [K01737; EC 4.2.3.12, 4.1.2.50]
* Pi3K21B (124410830): phosphatidylinositol 3-kinase regulatory subunit alpha isoform X1 [K02649]
* 124413290: glycogen synthase kinase-3 beta isoform X1 [K03083; EC 2.7.11.26]
* 124404014: heat shock 70 kDa protein cognate 4-like [K03283]
* 124409613: major heat shock 70 kDa protein Ab-like [K03283]
* 124409628: heat shock protein 70 B2-like [K03283]
* 124409629: heat shock protein 70 B2-like [K03283]
* 124409638: heat shock protein 70 B2-like [K03283]
* Hsc70-4 (124410554): heat shock 70 kDa protein cognate 4 [K03283]
* 124406119: heat shock protein 83-like [K04079]
* 124415084: heat shock protein 83 [K04079]
* Dop1R2 (124412851): alpha-1A adrenergic receptor-like [K04136]
* Dop2R (124412886): dopamine D2-like receptor [K04145]
* 124407115: tachykinin-like peptides receptor 99D [K04224]
* 124408557: tachykinin-like peptides receptor 86C isoform X1 [K04224]
* Lgr1 (124408350): lutropin-choriogonadotropic hormone receptor [K04249]
* 124409191: thyrotropin-releasing hormone receptor-like [K04282]
* Dsor1 (124408582): dual specificity mitogen-activated protein kinase kinase dSOR1 [K04368; EC 2.7.12.2]
* rl (124406474): mitogen-activated protein kinase 1 [K04371; EC 2.7.11.24]
* crc (124405180): activating transcription factor of chaperone [K04374]
* hop (124410681): tyrosine-protein kinase hopscotch [K04447; EC 2.7.10.2]
* Jra (124416567): transcription factor AP-1 [K04448]
* Akt (124413508): RAC serine/threonine-protein kinase [K04456; EC 2.7.11.1]
* Med (124413151): mothers against decapentaplegic homolog 4 isoform X1 [K04501]
* Galphao (124414952): guanine nucleotide-binding protein G(o) subunit alpha [K04534]
* Gbeta13F (124409935): guanine nucleotide-binding protein G(I)/G(S)/G(T) subunit beta-1 isoform X1 [K04536]
* Gbeta5 (124410324): guanine nucleotide-binding protein subunit beta-5 [K04539]
* Ggamma30A (124406015): guanine nucleotide-binding protein subunit gamma-e [K04547]
* Dh44-R1 (124407876): diuretic hormone receptor-like [K04578]
* Galphai (124410876): guanine nucleotide-binding protein G(i) subunit alpha [K04630]
* Galphas (124407341): guanine nucleotide-binding protein G(s) subunit alpha [K04632]
* Galphaq (124407847): G protein alpha q subunit isoform X1 [K04634]
* sax (124407381): activin receptor type-1 [K04675; EC 2.7.11.30]
* Ca-alpha1D (124410825): muscle calcium channel subunit alpha-1 isoform X1 [K04851]
* slo (124408252): calcium-activated potassium channel slowpoke isoform X1 [K04936]
* Trpgamma (124408609): transient receptor potential-gamma protein isoform X1 [K04967]
* trp (124412439): transient receptor potential protein [K04967]
* 124406503: short transient receptor potential channel 4-like [K04968]
* Grd (124412188): gamma-aminobutyric acid receptor alpha-like [K05175]
* Rdl (124405540): gamma-aminobutyric acid receptor subunit beta isoform X1 [K05181]
* Lcch3 (124412384): gamma-aminobutyric acid receptor subunit beta-like [K05181]
* GluRIB (124405557): glutamate receptor 1 isoform X1 [K05199]
* Nmdar2 (124406401): LOW QUALITY PROTEIN: glutamate receptor ionotropic, NMDA 2B-like [K05210]
* 124413340: neurophysin 1-like [K05242]
* Plc21C (124407782): 1-phosphatidylinositol 4,5-bisphosphate phosphodiesterase classes I and II isoform X1 [K05858; EC 3.1.4.11]
* 124412885: 1-phosphatidylinositol 4,5-bisphosphate phosphodiesterase-like isoform X1 [K05858; EC 3.1.4.11]
* 124415913: 1-phosphatidylinositol 4,5-bisphosphate phosphodiesterase-like [K05858; EC 3.1.4.11]
* CrebB (124410658): cyclic AMP-responsive element-binding protein 1 isoform X1 [K05870]
* HDAC1 (124408787): histone deacetylase HDAC1 [K06067; EC 3.5.1.98]
* Hsl (124413712): hormone-sensitive lipase [K07188; EC 3.1.1.79]
* SREBP (124412330): sterol regulatory element-binding protein 1 [K07197]
* Tor (124416634): serine/threonine-protein kinase mTOR [K07203; EC 2.7.11.1]
* 124405160: tubulin beta chain [K07375]
* 124407489: tubulin beta chain-like [K07375]
* 124407490: tubulin beta chain-like [K07375]
* 124407558: tubulin beta-1 chain [K07375]
* 124409943: tubulin beta chain-like [K07375]
* 124416090: tubulin beta chain-like [K07375]
* Ac3 (124411523): adenylate cyclase type 3 [K08043; EC 4.6.1.1]
* 124410041: adenylate cyclase type 6 [K08045; EC 4.6.1.1]
* 124411289: homeobox protein Nkx-2.4 [K09342]
* Lim3 (124405568): LIM/homeobox protein Lhx3 isoform X1 [K09374]
* CycD (124412361): G1/S-specific cyclin-D2 [K10151]
* Stat92E (124413078): signal transducer and activator of transcription 5B isoform X1 [K11224]
* 124407373: estradiol 17-beta-dehydrogenase 8 [K13370; EC 1.1.1.62, 1.1.1.239]
* Duox (124404959): dual oxidase isoform X1 [K13411; EC 1.6.3.1, 1.11.1.-]
* 124411074: dual oxidase 1-like [K13411; EC 1.6.3.1, 1.11.1.-]
* put (124404946): activin receptor type-2A isoform X1 [K13596; EC 2.7.11.30]
* MED14 (124409398): mediator of RNA polymerase II transcription subunit 14 isoform X1 [K15156]
* 124404394: insulin-like growth factor-binding protein complex acid labile subunit [K17256]
* daw (124411699): inhibin beta [K22687]
* Smox (124409992): mothers against decapentaplegic homolog 3 [K23605]
